Fatty acid beta-oxidation in Mycolicibacterium wolinskyi

Class: Lipid metabolism. Proteins placed by automatic annotation (unreviewed entries).

Member: long-chain-acyl-CoA dehydrogenase (EC 1.3.8.8); medium-chain acyl-CoA dehydrogenase (EC 1.3.8.7). Genes: AFM11_32850 (A0A132PCE7)
  a long-chain 2,3-saturated fatty acyl-CoA + oxidized [electron-transfer flavoprotein] + H(+) = a long-chain (2E)-enoyl-CoA + reduced [electron-transfer flavoprotein] [RHEA:17721]
  a medium-chain 2,3-saturated fatty acyl-CoA + oxidized [electron-transfer flavoprotein] + H(+) = a medium-chain (2E)-enoyl-CoA + reduced [electron-transfer flavoprotein] [RHEA:14477]
  a 2,3-saturated acyl-CoA + A = a 2,3-dehydroacyl-CoA + AH2 [RHEA:48608]
Member: 3-hydroxyacyl-CoA dehydrogenase (EC 1.1.1.35). Genes: AFM11_08205 (A0A132PQN7)
  a (3S)-3-hydroxyacyl-CoA + NAD(+) = a 3-oxoacyl-CoA + NADH + H(+) [RHEA:22432]
Other members. Genes: AFM11_18755 (A0A132PJQ5)
